MapMan bin: Chromatin organisation > nucleosome remodeling > INO80 chromatin remodeling complex > component IES2
Species: Solanum lycopersicum
Database: MapMan bin assignment (MapMan store resource 539)
Identifier: 12.4.3.5
Parent bin: Chromatin organisation > nucleosome remodeling > INO80 chromatin remodeling complex

Genes assigned to this bin (3):
- LOC101265365 (uncharacterized LOC101265365)
- LOC101249962 (actin cytoskeleton-regulatory complex protein PAN1)
- Solyc06g009600
